Target: Rnf145
Organism: Rattus norvegicus (translated from human by orthology)
Identifier: F7F591

Regulation collected from pathway and interaction resources:
A0A0G2JSI8 regulates transcription of Rnf145 [HTRIdb; PMID 20610535]
Foxp3 regulates transcription of Rnf145 [HTRIdb; PMID 20554955]